L-tyrosine biosynthesis in Neurospora crassa OR74A

Class: Amino-acid biosynthesis. Proteins placed by automatic annotation (unreviewed entries).

Sub-pathway: (4-hydroxyphenyl)pyruvate from prephenate (NADP(+) route)
Step 1 of 1: prephenate dehydrogenase (NADP(+)) (EC 1.3.1.13). Genes: NCU00468 (U9W564)
  prephenate + NADP(+) = 3-(4-hydroxyphenyl)pyruvate + CO2 + NADPH [RHEA:21640]
